# Cationic antimicrobial peptide (CAMP) resistance - Celeribacter baekdonensis
KEGG pathway cbak01503
Organism: Celeribacter baekdonensis (Prokaryotes > Bacteria > Alphaproteobacteria > Celeribacter)
Genes are placed on KEGG's reference pathway by orthology. The organism may not use every step.
Only part of this genome's gene assignments is listed here.
Class: Human Diseases > Drug resistance: antimicrobial

Cationic antimicrobial peptides (CAMPs) play an important role in host defense against microbial infection and are key components of the innate immune response. These are found among all classes of life ranging from prokaryotes to humans. In addition to the natural peptides, thousands of synthetic variants have been produced. CAMPs weaken the integrity of the bacterial inner and outer membranes and subsequently kill bacterial cells. On the other hand, bacteria have developed a number of mechanisms against CAMPs. These resistance mechanisms include decreased affinity to CAMPs by substitution of anionic cell surface constituents with cationic molecules; biosynthesis and crosslinking of cell envelope components; external trapping mechanisms that bind or neutralize the CAMPs by direct secretion of proteins, or the release of CAMPs binding molecules from the host cell surface; membrane efflux pumps; and production of peptidases.

## Interactions and regulation (reference wiring, genes placed by orthology)
* Key: -> activation, -| inhibition, => induced expression, =| repressed expression, --- binding, -+- dissociation, ..> indirect effect, -/- lost interaction, ... state change.
* DA792_08055 [lpxA] -> KDO2-lipid A

## Genes
* DA792_08055: acyl-[acyl-carrier-protein]--UDP-N-acetylglucosamine O-acyltransferase [K00677; EC 2.3.1.129]
* DA792_11830: serine protease [K04771; EC 3.4.21.107]
* mprF (DA792_08215): phosphatidylglycerol lysyltransferase [K14205; EC 2.3.2.3]
